A KEGG organism pathway
Organism: Campylobacter subantarcticus LMG 24374 (Prokaryotes > Bacteria > Campylobacterota > Campylobacter)
The steps and any description are KEGG's general ones. This genome's genes are matched to them by orthology.

Reactions:
- dTDP-4-oxo-6-deoxy-D-glucose <=> dTDP-4-dehydro-beta-L-rhamnose (R06514, EC 5.1.3.13). Catalysed by dTDP-4-dehydrorhamnose 3,5-epimerase: CSUB8521_0321.
- D-Glucose 1-phosphate <=> D-Glucose 6-phosphate (R08639, EC 5.4.2.2). Catalysed by phosphomannomutase / phosphoglucomutase: CSUB8521_0272.

The pathway described above: Streptomycin biosynthesis - Campylobacter subantarcticus LMG 24374
KEGG pathway csm00521
Class: Metabolism > Biosynthesis of other secondary metabolites

Streptomycin is an aminocyclitol-aminoglycoside antibiotic produced by Streptomyces griseus. Streptomycin consists of aminocyclitol (streptidine), 6-deoxyhexose (streptose), and N-methyl-L-glucosamine moieties, which are formed by independent biosynthetic pathways. All of the moieties are derived from D-glucose. The streptidine moiety is synthesized via myo-inositol, which is then oxidized at C-1 and transaminated to give scyllo-inosamine. After phosphorylation, the compound is transamidinated by arginine. The same procedure is repeated at the C-3 position. The streptose moiety is made from D-glucose via a dTDP-glucose pathway. The exact biosynthetic route for the N-methyl-L-glucosamine moiety is unknown, though the biosynthetic gene cluster have been proposed.
